FAD biosynthesis in Absicoccus porci

Class: Cofactor biosynthesis. Proteins placed by automatic annotation (unreviewed entries).

Sub-pathway: FAD from FMN
Step 1 of 1: FAD synthase (EC 2.7.7.2); riboflavin kinase (EC 2.7.1.26). Genes: ribF (EDX97_03240, A0A3N0I3U9)
  FMN + ATP + H(+) = FAD + diphosphate [RHEA:17237]
  riboflavin + ATP = FMN + ADP + H(+) [RHEA:14357]
